Vitamin B12 metabolism in Alkaliphilus transvaalensis ATCC 700919
Subsystem of AGORA2 Alkaliphilus transvaalensis ATCC 700919, a genome-scale metabolic model of Alkaliphilus transvaalensis ATCC 700919, version 2.01. It holds 25 reactions and 13 genes.

1. Cobinamide adenyltransferase (CBIAT), EC 2.5.1.17
   ATP + Cobinamide + H+ <-> Adenosyl cobinamide + triphosphate(5-)  (cytosol)
   Genes: T335_RS0111830

2. Adenosyl cobinamide kinase (ADOCBIK), EC 2.7.1.156
   Adenosyl cobinamide + ATP -> Adenosyl cobinamide phosphate + ADP + H+  (cytosol)
   Genes: T335_RS0111825

3. Adenosyl cobinamide phosphate guanyltransferase (ACBIPGT), EC 2.7.1.156
   Adenosyl cobinamide phosphate + GTP + H+ -> Adenosine-GDP-cobinamide + Diphosphate  (cytosol)
   Genes: T335_RS0111825

4. Adenosylcobalamin 5-phosphate synthase (ADOCBLS), EC 3.1.3.73
   Adenosine-GDP-cobinamide + N1-(alpha-D-ribosyl)-5,6-dimethylbenzimidazole -> Adenosylcobalamin + GMP + H+  (cytosol)
   Genes: T335_RS0111835

5. Adenosyl cobinamide kinase (GTP) (ADOCBIK2), EC 2.7.1.156
   Adenosyl cobinamide + GTP -> Adenosyl cobinamide phosphate + GDP + H+  (cytosol)
   Genes: T335_RS0111825

6. precorrin-2 C20-methyltransferase (CPC2MT), EC 2.1.1.130
   S-Adenosyl-L-methionine + cobalt-precorrin 2 -> S-Adenosyl-L-homocysteine + cobalt-precorrin 3 + H+  (cytosol)
   Genes: T335_RS0108925

7. S adenosyl L methionine precorrin 1 C methyltransferase (P1CM)
   S-Adenosyl-L-methionine + Precorrin 1 <-> S-Adenosyl-L-homocysteine + dihydrosirohydrochlorin  (cytosol)
   Genes: T335_RS0108870

8. S adenosyl L methionine uroporphyrinogen III C methyltransferase (UPP3MT3)
   S-Adenosyl-L-methionine + Uroporphyrinogen III <-> S-Adenosyl-L-homocysteine + H+ + Precorrin 1  (cytosol)
   Genes: T335_RS0108870

9. precorrin-2 C20-methyltransferase (PC20M), EC 2.1.1.130
   S-Adenosyl-L-methionine + dihydrosirohydrochlorin -> S-Adenosyl-L-homocysteine + H+ + Precorrin 3 A  (cytosol)
   Genes: T335_RS0108925

10. sirohydrochlorin dehydrogenase (NAD) (SHCHD2), EC 1.3.1.76, 2.1.1.107
   dihydrosirohydrochlorin + NAD+ -> H+ + NADH + sirohydrochlorin  (cytosol)

11. sirohydrochlorin ferrochelatase (SHCHF), EC 2.1.1.107, 1.3.1.76, 4.99.1.4
   Fe2+ + sirohydrochlorin -> 3 H+ + Siroheme  (cytosol)

12. precorrin-3B C17-methyltransferase (CPC3MT), EC 2.1.1.131
   S-Adenosyl-L-methionine + cobalt-precorrin 3 -> S-Adenosyl-L-homocysteine + cobalt-precorrin 4  (cytosol)
   Genes: T335_RS0108940

13. precorrin-4 C11-methyltransferase (CPC4MT), EC 2.1.1.133
   S-Adenosyl-L-methionine + cobalt-precorrin 4 -> S-Adenosyl-L-homocysteine + cobalt-precorrin 5 + H+  (cytosol)
   Genes: T335_RS0108930

14. precorrin-8X methylmutase (CPC8MM), EC 5.4.1.2
   cobalt-precorrin 8 <-> Cobyrinate  (cytosol)
   Genes: T335_RS0108905

15. Oxygen Independent coproporphyrinogen-III oxidase (CPPPGO2), EC 1.3.99.22
   2 S-Adenosyl-L-methionine + Coproporphyrinogen III -> 2 CO2 + 2 5-Deoxyadenosine + 2 L-methionine + Protoporphyrinogen IX  (cytosol)

16. cob(I)yrinic acid a,c-diamide adenosyltransferase (CYRDAAT), EC 2.5.1.17
   ATP + Cob(I)yrinate a,c diamide + H+ -> Adenosyl cobyrinate diamide + triphosphate(5-)  (cytosol)
   Genes: T335_RS0111830

17. adenosylcobyric acid synthase (glutamine-hydrolysing) (ADCYRS), EC 6.3.5.10
   Adenosyl cobyrinate diamide + 4 ATP + 4 L-glutamine + 4 H2O -> adenosyl-cobyric acid + 4 ADP + 4 L-glutamate + 4 H+ + 4 phosphate  (cytosol)
   Genes: T335_RS0111860

18. adenosylcobinamide-phosphate synthase (ADCPS1), EC 6.3.1.10
   adenosyl-cobyric acid + 1-Aminopropan-2-ol + ATP -> Adenosyl cobinamide + ADP + H+ + phosphate  (cytosol)
   Genes: T335_RS0111865

19. adenosylcobinamide-phosphate synthase (ADCPS2), EC 6.3.1.10
   adenosyl-cobyric acid + D-1-Aminopropan-2-ol O-phosphate + ATP -> Adenosyl cobinamide phosphate + ADP + H+ + phosphate  (cytosol)
   Genes: T335_RS0111865

20. precorrin-3B C17-methyltransferase (PC17M), EC 2.1.1.131
   S-Adenosyl-L-methionine + Precorrin 3B -> S-Adenosyl-L-homocysteine + 3 H+ + Precorrin 4  (cytosol)
   Genes: T335_RS0108940

21. precorrin-4 C11-methyltransferase (PC11M), EC 2.1.1.133
   S-Adenosyl-L-methionine + Precorrin 4 -> S-Adenosyl-L-homocysteine + H+ + Precorrin 5  (cytosol)
   Genes: T335_RS0108930

22. precorrin-6Y C5,15-methyltransferase (decarboxylating) (PC6YM), EC 2.1.1.132
   2 S-Adenosyl-L-methionine + Precorrin 6B -> 2 S-Adenosyl-L-homocysteine + CO2 + 2 H+ + Precorrin 8  (cytosol)
   Genes: T335_RS0108915

23. precorrin-8X methylmutase (PC8XM), EC 5.4.1.2
   H+ + Precorrin 8 -> Hydrogenobyrinate  (cytosol)
   Genes: T335_RS0108905

24. alpha-ribazole 5-phosphate phosphatase (RZ5PP), EC 3.1.3.-
   N1-(5-Phospho-alpha-D-ribosyl)-5,6-dimethylbenzimidazole + H2O -> phosphate + N1-(alpha-D-ribosyl)-5,6-dimethylbenzimidazole  (cytosol)
   Genes: T335_RS0111840

25. threonine-phosphate decarboxylase (THRPD), EC 4.1.1.81
   H+ + L-Threonine O-3-phosphate -> D-1-Aminopropan-2-ol O-phosphate + CO2  (cytosol)
   Genes: T335_RS0111870